Organism: Micractinium conductrix. Proteins placed by automatic annotation (unreviewed entries).

Sub-pathway: IMP from AMP
Step 1 of 1: AMP deaminase (EC 3.5.4.6). Genes: C2E20_9077 (A0A2P6UZH6)
  AMP + H2O + H(+) = IMP + NH4(+) [RHEA:14777]

Sub-pathway: IMP from hypoxanthine
Step 1 of 1: hypoxanthine phosphoribosyltransferase (EC 2.4.2.8). Genes: C2E20_6149 (A0A2P6V8C8)
  IMP + diphosphate = hypoxanthine + 5-phospho-alpha-D-ribose 1-diphosphate [RHEA:17973]

Pathway: IMP biosynthesis via salvage pathway (purine metabolism) in Micractinium conductrix.
